Exopolysaccharide biosynthesis - Magnetospira sp. QH-2
KEGG pathway magq00543
Organism: Magnetospira sp. QH-2 (Prokaryotes > Bacteria > Alphaproteobacteria > Magnetospira)
Derived from the reference map by orthology, which does not show that the pathway is active here.
Class: Metabolism > Glycan biosynthesis and metabolism

Extracellular polysaccharides or exopolysaccharides (EPS) are diverse macromolecules synthesized by microorganisms and secreted into the surrounding environment. Major parts of biofilms for bacterial communities are formed by exopolysaccharides, such as colonic acid, alginate, Psl polysaccharide, poly-N-acetyl-glucosamine and vibrio polysaccharide. Other examples of EPSs include amylovoran and stewartan in plant-pathogenic bacteria, as well as industrially used xanthan.

## Genes
  MGMAQ_3643: putative GT4 : distantly related to GDP-Man: a-D-mannose-a-(1,6)-phosphatidyl myo-inositol monomannosyltransferase [K03208]
  MGMAQ_3657: putative Alginate o-acetyltransferase [K19294]
  MGMAQ_1705: Putative poly(beta-D-mannuronate) O-acetylase [K19294]
  MGMAQ_3667: putative alginate O-acetyltransferase [K19294]
  MGMAQ_3674: putative Membrane bound O-acyl transferase MBOAT family protein [K19294]
  cysE (MGMAQ_2622): serine acetyltransferase [K00640; EC 2.3.1.30]
